Organism: Ascidiaceihabitans donghaensis. Proteins placed by automatic annotation (unreviewed entries).

Sub-pathway: L-glutamate 5-semialdehyde from L-glutamate
Step 1 of 2: glutamate 5-kinase (EC 2.7.2.11). Genes: proB (ASD8599_02226, A0A2R8BEN5)
  L-glutamate + ATP = L-glutamyl 5-phosphate + ADP [RHEA:14877]
Step 2 of 2: glutamate-5-semialdehyde dehydrogenase (EC 1.2.1.41). Genes: proA (ASD8599_02225, A0A2R8BEG9)
  L-glutamate 5-semialdehyde + phosphate + NADP(+) = L-glutamyl 5-phosphate + NADPH + H(+) [RHEA:19541]

Sub-pathway: L-proline from L-glutamate 5-semialdehyde
Step 1 of 1: pyrroline-5-carboxylate reductase (EC 1.5.1.2). Genes: proC (ASD8599_00895, A0A2R8BAU4)
  L-proline + NADP(+) = (S)-1-pyrroline-5-carboxylate + NADPH + 2 H(+) [RHEA:14109]
  L-proline + NAD(+) = (S)-1-pyrroline-5-carboxylate + NADH + 2 H(+) [RHEA:14105]

Pathway: L-proline biosynthesis (amino-acid biosynthesis) in Ascidiaceihabitans donghaensis.
